Organism: Dietzia timorensis. Proteins placed by automatic annotation (unreviewed entries).

Sub-pathway: UDP-N-acetyl-alpha-D-glucosamine from N-acetyl-alpha-D-glucosamine 1-phosphate
Step 1 of 1: UDP-N-acetylglucosamine diphosphorylase (EC 2.7.7.23); glucosamine-1-phosphate N-acetyltransferase (EC 2.3.1.157). Genes: glmU (BJL86_2198, A0A173LM45)
  N-acetyl-alpha-D-glucosamine 1-phosphate + UTP + H(+) = UDP-N-acetyl-alpha-D-glucosamine + diphosphate [RHEA:13509]
  alpha-D-glucosamine 1-phosphate + acetyl-CoA = N-acetyl-alpha-D-glucosamine 1-phosphate + CoA + H(+) [RHEA:13725]

Pathway: UDP-N-acetyl-alpha-D-glucosamine biosynthesis (nucleotide-sugar biosynthesis) in Dietzia timorensis.
